Organism: Pararcticibacter amylolyticus. Proteins placed by automatic annotation (unreviewed entries).

Member: thymidylate synthase (EC 2.1.1.45). Genes: thyA (DDR33_15225, A0A2U2PEG5)
  dUMP + (6R)-5,10-methylene-5,6,7,8-tetrahydrofolate = 7,8-dihydrofolate + dTMP [RHEA:12104]

Pathway: dTTP biosynthesis (pyrimidine metabolism) in Pararcticibacter amylolyticus.
